Organism: Lactobacillus selangorensis. Proteins placed by automatic annotation (unreviewed entries).

Sub-pathway: acetyl-CoA from acetate
Step 1 of 2: acetate kinase (EC 2.7.2.1). Genes: ackA (IV40_GL001973, A0A0R2FG64), ackA (IV40_GL001905, A0A0R2FYE4), ackA (IV40_GL000733, A0A0R2FZM2)
  acetate + ATP = acetyl phosphate + ADP [RHEA:11352]

Pathway: acetyl-CoA biosynthesis (metabolic intermediate biosynthesis) in Lactobacillus selangorensis.
